Biotin biosynthesis in Bordetella genomosp. 11

Class: Cofactor biosynthesis. Proteins placed by automatic annotation (unreviewed entries).

Sub-pathway: 7,8-diaminononanoate from 8-amino-7-oxononanoate (SAM route)
Step 1 of 1: adenosylmethionine--8-amino-7-oxononanoate transaminase (EC 2.6.1.62). Genes: bioA (CAL28_04970, A0A261V1L5)
  (8S)-8-amino-7-oxononanoate + S-adenosyl-L-methionine = S-adenosyl-4-methylsulfanyl-2-oxobutanoate + (7R,8S)-7,8-diammoniononanoate [RHEA:16861]

Sub-pathway: biotin from 7,8-diaminononanoate
Step 1 of 2: dethiobiotin synthase (EC 6.3.3.3). Genes: bioD (CAL28_04960, A0A261V0C7)
  (7R,8S)-7,8-diammoniononanoate + CO2 + ATP = (4R,5S)-dethiobiotin + ADP + phosphate + 3 H(+) [RHEA:15805]
Step 2 of 2: biotin synthase (EC 2.8.1.6). Genes: bioB (CAL28_04975, A0A261UYU5)
  (4R,5S)-dethiobiotin + (sulfur carrier)-SH + 2 reduced [2Fe-2S]-[ferredoxin] + 2 S-adenosyl-L-methionine = (sulfur carrier)-H + biotin + 2 5'-deoxyadenosine + 2 L-methionine + 2 oxidized [2Fe-2S]-[ferredoxin] [RHEA:22060]

Not placed at a step:
Member: malonyl-[acyl-carrier protein] O-methyltransferase (EC 2.1.1.197). Genes: bioC (CAL28_27410, A0A261ULU4)
  malonyl-[ACP] + S-adenosyl-L-methionine = malonyl-[ACP] methyl ester + S-adenosyl-L-homocysteine [RHEA:17105]
Member: 8-amino-7-oxononanoate synthase (EC 2.3.1.47). Genes: bioF (CAL28_04965, A0A261V0R3)
  6-carboxyhexanoyl-[ACP] + L-alanine + H(+) = (8S)-8-amino-7-oxononanoate + holo-[ACP] + CO2 [RHEA:42288]
